Fluorobenzoate degradation - Phyllobacterium pellucidum
KEGG pathway pped00364
Organism: Phyllobacterium pellucidum (Prokaryotes > Bacteria > Alphaproteobacteria > Phyllobacterium)
The steps and any description are KEGG's general ones. This genome's genes are matched to them by orthology.
Only part of this genome's gene assignments is listed here.
Class: Metabolism > Xenobiotics biodegradation and metabolism

Reactions
- Bromoxynil => 3,5-Dibromo-4-hydroxybenzamide. Bromoxynil + H2O <=> 3,5-Dibromo-4-hydroxybenzamide (R07780, EC 4.2.1.84). Catalysed by nitrile hydratase subunit alpha: nthA (LLE51_014280); nitrile hydratase subunit beta: nthB (LLE51_014275).
